# Pantothenate and CoA biosynthesis - Thermoanaerobacter pseudethanolicus
KEGG pathway tpd00770
Organism: Thermoanaerobacter pseudethanolicus (Prokaryotes > Bacteria > Clostridia > Thermoanaerobacter)
Genes are placed on KEGG's reference pathway by orthology. The organism may not use every step.
Class: Metabolism > Metabolism of cofactors and vitamins

Coenzyme A biosynthesis, pantothenate => CoA (module M00120, complete in this genome)
(1) Pantothenate => D-4'-Phosphopantothenate. ATP + Pantothenate <=> ADP + D-4'-Phosphopantothenate (R03018, EC 2.7.1.33). Catalysed by type III pantothenate kinase: Teth39_0309.
(2) D-4'-Phosphopantothenate => (R)-4'-Phosphopantothenoyl-L-cysteine. CTP + D-4'-Phosphopantothenate + L-Cysteine <=> CMP + Diphosphate + (R)-4'-Phosphopantothenoyl-L-cysteine (R04231, EC 6.3.2.5). Catalysed by phosphopantothenoylcysteine decarboxylase / phosphopantothenate---cysteine ligase: Teth39_1322.
(3) (R)-4'-Phosphopantothenoyl-L-cysteine => Pantetheine 4'-phosphate. (R)-4'-Phosphopantothenoyl-L-cysteine <=> Pantetheine 4'-phosphate + CO2 (R03269, EC 4.1.1.36). Catalysed by phosphopantothenoylcysteine decarboxylase / phosphopantothenate---cysteine ligase: Teth39_1322.
(4) Pantetheine 4'-phosphate <=> Dephospho-CoA. ATP + Pantetheine 4'-phosphate <=> Diphosphate + Dephospho-CoA (R03035, EC 2.7.7.3). Catalysed by pantetheine-phosphate adenylyltransferase: Teth39_1300.
(5) Dephospho-CoA => CoA. ATP + Dephospho-CoA <=> ADP + CoA (R00130, EC 2.7.1.24). Catalysed by dephospho-CoA kinase: Teth39_1473.

Pantothenate biosynthesis, valine/L-aspartate => pantothenate (module M00119, partly present)
(1) L-Valine <=> 3-Methyl-2-oxobutanoic acid. L-Valine + 2-Oxoglutarate <=> 3-Methyl-2-oxobutanoic acid + L-Glutamate (R01214, EC 2.6.1.42). Catalysed by branched-chain amino acid aminotransferase: Teth39_1413.
(2) 3-Methyl-2-oxobutanoic acid => 2-Dehydropantoate. 5,10-Methylenetetrahydrofolate + 3-Methyl-2-oxobutanoic acid + H2O <=> Tetrahydrofolate + 2-Dehydropantoate (R01226, EC 2.1.2.11). Catalysed by 3-methyl-2-oxobutanoate hydroxymethyltransferase: Teth39_1808.
(3) 2-Dehydropantoate <=> (R)-Pantoate. Reaction R02472. No gene is listed for this step.
(4) New starting compound: L-Aspartate => beta-Alanine. L-Aspartate <=> beta-Alanine + CO2 (R00489, EC 4.1.1.11). Catalysed by aspartate 1-decarboxylase: Teth39_1810.
(5) (R)-Pantoate + beta-Alanine => Pantothenate. ATP + (R)-Pantoate + beta-Alanine <=> AMP + Diphosphate + Pantothenate (R02473, EC 6.3.2.1). Catalysed by pantoate--beta-alanine ligase: Teth39_1809.

Further reactions
CoA + Apo-[acyl-carrier protein] => Acyl-carrier protein + Adenosine 3',5'-bisphosphate. CoA + Apo-[acyl-carrier protein] <=> Adenosine 3',5'-bisphosphate + Acyl-carrier protein (R01625, EC 2.7.8.7). Catalysed by holo-[acyl-carrier protein] synthase: Teth39_0484.
Pyruvate => (S)-2-Acetolactate. (S)-2-Acetolactate + CO2 <=> 2 Pyruvate (R00226, EC 2.2.1.6). Catalysed by acetolactate synthase I/II/III large subunit: Teth39_0020; acetolactate synthase I/III small subunit: Teth39_0013.
(S)-2-Acetolactate => (R)-2,3-Dihydroxy-3-methylbutanoate. (R)-2,3-Dihydroxy-3-methylbutanoate + NADP+ <=> (S)-2-Acetolactate + NADPH + H+ (R04439, EC 1.1.1.86). Catalysed by ketol-acid reductoisomerase: Teth39_0014.
(R)-2,3-Dihydroxy-3-methylbutanoate => 3-Methyl-2-oxobutanoic acid. (R)-2,3-Dihydroxy-3-methylbutanoate <=> 3-Methyl-2-oxobutanoic acid + H2O (R04441, EC 4.2.1.9). Catalysed by dihydroxy-acid dehydratase: Teth39_0019.
Pantetheine => Pantetheine 4'-phosphate. ATP + Pantetheine <=> ADP + Pantetheine 4'-phosphate (R02971, EC 2.7.1.33). Catalysed by type III pantothenate kinase: Teth39_0309.
N-((R)-Pantothenoyl)-L-cysteine => (R)-4'-Phosphopantothenoyl-L-cysteine. ATP + N-((R)-Pantothenoyl)-L-cysteine <=> ADP + (R)-4'-Phosphopantothenoyl-L-cysteine (R04391, EC 2.7.1.33). Catalysed by type III pantothenate kinase: Teth39_0309.

Modules complete in this genome
Valine/isoleucine biosynthesis, pyruvate => valine / 2-oxobutanoate => isoleucine (M00019)
Coenzyme A biosynthesis, pantothenate => CoA (M00120)
